L-valine degradation in Yoonia vestfoldensis

Class: Amino-acid degradation. Proteins placed by automatic annotation (unreviewed entries).

Member: 3-hydroxyisobutyrate dehydrogenase (EC 1.1.1.31). Genes: mmsB (LOKVESSMR4R_01213, A0A1Y0EA83), mmsB (LOKVESSMR4R_02295, A0A1Y0EDN3)
  3-hydroxy-2-methylpropanoate + NAD(+) = 2-methyl-3-oxopropanoate + NADH + H(+) [RHEA:17681]
